Hydrogen sulfide biosynthesis in Marilutibacter aestuarii

Class: Sulfur metabolism. Proteins placed by automatic annotation (unreviewed entries).

Sub-pathway: sulfite from sulfate
Step 1 of 3: sulfate adenylyltransferase (EC 2.7.7.4). Genes: cysD (FKV25_04910, A0A508AIJ6)
  sulfate + ATP + H(+) = adenosine 5'-phosphosulfate + diphosphate [RHEA:18133]
Step 1 of 3: sulfate adenylyltransferase (EC 2.7.7.4); adenylyl-sulfate kinase (EC 2.7.1.25). Genes: cysN (FKV25_04905, A0A508AHB6)
  sulfate + ATP + H(+) = adenosine 5'-phosphosulfate + diphosphate [RHEA:18133]
  adenosine 5'-phosphosulfate + ATP = 3'-phosphoadenylyl sulfate + ADP + H(+) [RHEA:24152]
Step 3 of 3: phosphoadenylyl-sulfate reductase (thioredoxin) (EC 1.8.4.8). Genes: cysH (FKV25_04930, A0A508AKR6)
  [thioredoxin]-disulfide + sulfite + adenosine 3',5'-bisphosphate + 2 H(+) = [thioredoxin]-dithiol + 3'-phosphoadenylyl sulfate [RHEA:11724]

Sub-pathway: hydrogen sulfide from sulfite (NADPH route)
Step 1 of 1: assimilatory sulfite reductase (NADPH) (EC 1.8.1.2). Genes: FKV25_04920 (A0A508AEQ8), cysI (FKV25_04925, A0A508AFW9)
  hydrogen sulfide + 3 NADP(+) + 3 H2O = sulfite + 3 NADPH + 4 H(+) [RHEA:13801]
